MapMan bin: Photosynthesis > photophosphorylation > pseudo-cyclic electron flow > flavodiiron protein heterodimer
Species: Anthoceros agrestis
Database: MapMan bin assignment (PLAZA 5.0)
Identifier: 1.1.7.1
Parent bin: Photosynthesis > photophosphorylation > pseudo-cyclic electron flow
Child terms with annotated genes: Photosynthesis > photophosphorylation > pseudo-cyclic electron flow > flavodiiron protein heterodimer > component FLVa (2); Photosynthesis > photophosphorylation > pseudo-cyclic electron flow > flavodiiron protein heterodimer > component FLVb (2)

Photosynthesis > photophosphorylation > pseudo-cyclic electron flow > flavodiiron protein heterodimer > component FLVa (2):
- AagrBONN_evm.TU.Sc2ySwM_368.3336
- AagrBONN_evm.TU.Sc2ySwM_368.2850

Photosynthesis > photophosphorylation > pseudo-cyclic electron flow > flavodiiron protein heterodimer > component FLVb (2):
- AagrBONN_evm.TU.Sc2ySwM_368.2850
- AagrBONN_evm.TU.Sc2ySwM_368.3336
